Type IV secretion system in Gordonibacter urolithinfaciens DSM 27213T

Genome GCF_900199375.1 (Actinomycetota); 2 of 18 orthologous groups present.

- VirB4, Type IV secretion system ATPase VirB4 (COG3451): BN3560_RS03555 (WP_197702199.1, 774 aa)
- VirD4, Type IV secretion/DNA transfer system ATPase VirD4/TraG/TraD (COG3505): BN3560_RS03570 (WP_096227025.1, 605 aa)
Not found in this genome: VirB1 (COG6031), VirB2 (COG3838), VirB3 (COG3702), VirB5 (COG6032), VirB6 (COG3704), VirB7 (COG6033), VirB8 (COG3736), VirB9 (COG3504), VirB10 (COG2948), VirB11 (COG0630), VirD2 (COG3843), VirJ (COG3946), TraF (COG4959), TrbD (COG5268), TrbF (COG3701), TrbL (COG3846)
